5-phospho-alpha-D-ribose 1-diphosphate biosynthesis in Streptomyces sviceus ATCC 29083

Class: Metabolic intermediate biosynthesis. Proteins placed by automatic annotation (unreviewed entries).

Sub-pathway: 5-phospho-alpha-D-ribose 1-diphosphate from D-ribose 5-phosphate (route I)
Step 1 of 1: ribose-phosphate diphosphokinase (EC 2.7.6.1). Genes: prs (SSEG_07609, B5I7H4)
  D-ribose 5-phosphate + ATP = 5-phospho-alpha-D-ribose 1-diphosphate + AMP + H(+) [RHEA:15609]
